Organism: Serratia odorifera DSM 4582. Proteins placed by automatic annotation (unreviewed entries).

Other members. Genes: arnT (HMPREF0758_3967, D4E717)

Pathway: 4-amino-4-deoxy-beta-L-arabinose-lipid A biosynthesis (lipopolysaccharide metabolism) in Serratia odorifera DSM 4582.
